L-phenylalanine biosynthesis in Hymenobacter crusticola

Class: Amino-acid biosynthesis. Proteins placed by automatic annotation (unreviewed entries).

Sub-pathway: phenylpyruvate from prephenate
Step 1 of 1: prephenate dehydratase (EC 4.2.1.51). Genes: BXP70_02785 (A0A243WKT0)
  prephenate + H(+) = 3-phenylpyruvate + CO2 + H2O [RHEA:21648]
